One subsystem of AGORA2 Lactobacillus gasseri MV 22, a genome-scale metabolic model of Lactobacillus gasseri MV 22, version 2.01: 3 reactions and 3 genes.
Reactions are grouped by the subsystem they have in other AGORA2 strains.

1. glutamate racemase, EC 5.1.1.3
   D-Glutamate ⇌ L-glutamate  (cytoplasm)
   Genes: Lactobacillus_gasseri_MV_22__.RAST.CDS.1342

2. Glutamine Synthetase, EC 6.3.1.2
   ATP + L-glutamate + Ammonium → ADP + L-glutamine + H+ + phosphate  (cytoplasm)
   Genes: Lactobacillus_gasseri_MV_22__.RAST.CDS.458

3. glutaminase, EC 1.4.1.13, 1.4.7.1, 3.5.1.2, 3.5.1.38, 4.3.3.6, 6.3.4.2, 6.3.5.2, 6.3.5.4, 6.3.5.5
   L-glutamine + H2O → L-glutamate + Ammonium  (cytoplasm)
   Genes: Lactobacillus_gasseri_MV_22__.RAST.CDS.1263

Genes: Lactobacillus_gasseri_MV_22__.RAST.CDS.458, Lactobacillus_gasseri_MV_22__.RAST.CDS.1263, Lactobacillus_gasseri_MV_22__.RAST.CDS.1342

Subsystem: Glutamate metabolism